Organism: Pan troglodytes

Receptors in cell-cell communication lists:
- TNFRSF14: listed by ConnectomeDB2025; inferred from the human pair; PMID 18193050, 21959263

Ligand: CD160